Organism: Chryseobacterium cheonjiense. Proteins placed by automatic annotation (unreviewed entries).

Sub-pathway: (S)-3-hydroxy-3-methylglutaryl-CoA from (R)-mevalonate
Step 1 of 1: hydroxymethylglutaryl-CoA reductase (EC 1.1.1.88). Genes: HHL20_16315 (A0A7Y0A932)
  (R)-mevalonate + 2 NAD(+) + CoA = (3S)-3-hydroxy-3-methylglutaryl-CoA + 2 NADH + 2 H(+) [RHEA:14833]

Pathway: (R)-mevalonate degradation (metabolic intermediate metabolism) in Chryseobacterium cheonjiense.
